AMP biosynthesis via de novo pathway in Anoxybacillus thermarum

Class: Purine metabolism. Proteins placed by automatic annotation (unreviewed entries).

Sub-pathway: AMP from IMP
Step 1 of 2: adenylosuccinate synthase (EC 6.3.4.4). Genes: purA (LH47_00411, A0A0D0R1F4)
  IMP + L-aspartate + GTP = N(6)-(1,2-dicarboxyethyl)-AMP + GDP + phosphate + 2 H(+) [RHEA:15753]
Step 2 of 2: adenylosuccinate lyase (EC 4.3.2.2). Genes: LH47_01816 (A0A0D0Q7Y1)
  (2S)-2-[5-amino-1-(5-phospho-beta-D-ribosyl)imidazole-4-carboxamido]succinate = 5-amino-1-(5-phospho-beta-D-ribosyl)imidazole-4-carboxamide + fumarate [RHEA:23920]
  N(6)-(1,2-dicarboxyethyl)-AMP = fumarate + AMP [RHEA:16853]
